Regulon: 27482.t000008 targets
Species: Ricinus communis
Database: PlantRegMap
Method: promoter scan with the factor's binding motif, no further support

Genes with the motif in their promoter (308):
43392.t000002, 35690.t000001, 31967.t000002, 27823.t000002, 44217.t000002, 27629.t000002, 33267.t000001, 29900.t000061, 29790.t000047, 28334.t000002, 27477.t000006, 30909.t000001, 33707.t000001, 31152.t000001, 31127.t000002, 35028.t000001, 30170.t000441, 59435.t000001, 34234.t000001, 34205.t000001, 35746.t000002, 50873.t000002, 34605.t000001, 27872.t000001, 27689.t000002,
41434.t000001, 59176.t000001, 45150.t000002, 46640.t000001, 58219.t000002, 28617.t000011, 52297.t000002, 45974.t000001, 27431.t000005, 30835.t000001, 35135.t000001, 60609.t000001, 31110.t000002, 30909.t000002, 56800.t000001, 55703.t000001, 57154.t000002, 30450.t000001, 35997.t000001, 55592.t000001, 29780.t000060, 29677.t000006, 28333.t000027, 32213.t000001, 28901.t000002,
48724.t000001, 35392.t000001, 32639.t000001, 29927.t000021, 36084.t000001, 29200.t000004, 50477.t000001, 35495.t000002, 28226.t000030, 29745.t000020, 29276.t000001, 29660.t000040, 32762.t000001, 29709.t000032, 28320.t000017, 47935.t000001, 45999.t000001, 32012.t000001, 59145.t000002, 28460.t000004, 60294.t000002, 29443.t000002, 27490.t000001, 55481.t000001, 29904.t000082,
34104.t000001, 37564.t000001, 29602.t000006, 31438.t000002, 29794.t000145, 32012.t000002, 36406.t000002, 29636.t000038, 31028.t000001, 31535.t000002, 31461.t000001, 46385.t000002, 35956.t000001, 34151.t000002, 32143.t000001, 30170.t000575, 30170.t000357, 32859.t000003, 48423.t000001, 46946.t000001, 29212.t000002, 28192.t000008, 29993.t000036, 29921.t000001, 52054.t000001,
30128.t000388, 31535.t000001, 53869.t000002, 31730.t000003, 46385.t000003, 57372.t000002, 39567.t000001, 30324.t000002, 59938.t000001, 29957.t000024, 35212.t000002, 30838.t000002, 30128.t000059, 29827.t000074, 47060.t000001, 56923.t000001, 27613.t000011, 29164.t000001, 30183.t000005, 33875.t000001, 30068.t000089, 29932.t000001, 28443.t000001, 28448.t000002, 27660.t000002,
33765.t000002, 51468.t000001, 37924.t000001, 58065.t000001, 27810.t000031, 30075.t000022, 39144.t000001, 30628.t000001, 29443.t000007, 41202.t000001, 30552.t000003, 28640.t000001, 46851.t000001, 28493.t000002, 30054.t000012, 28725.t000001, 30075.t000042, 46741.t000001, 28675.t000002, 27880.t000004, 27518.t000001, 58264.t00001, 30147.t000803, 30966.t000002, 30170.t000613,
29133.t000001, 38660.t000001, 30147.t000595, 29736.t000009, 29848.t000090, 33328.t000001, 33765.t000001, 30170.t000393, 29912.t000176, 30190.t000041, 37854.t000001, 47035.t000001, 32263.t000001, 30193.t000019, 51620.t000002, 32563.t000001, 27628.t000003, 27935.t000002, 28287.t000001, 57956.t000002, 30022.t000002, 27669.t000001, 30169.t000255, 30169.t000014, 27472.t000003,
33875.t000002, 35174.t000002, 29992.t000021, 33190.t000001, 35107.t000002, 33390.t000001, 31926.t000001, 30059.t000007, 30204.t000069, 57372.t000001, 35404.t000001, 45572.t000001, 29769.t000016, 34973.t000002, 28592.t000016, 31561.t000002, 33097.t000002, 27490.t000003, 35940.t000001, 33544.t000001, 56315.t000002, 41840.t000001, 35645.t000001, 28392.t000001, 28003.t000005,
27472.t000001, 30174.t000264, 29790.t000035, 29844.t000211, 33544.t000002, 32055.t000001, 30158.t000007, 30284.t000001, 50265.t000001, 27940.t000018, 54140.t000001, 27527.t000001, 34852.t000001, 27580.t000002, 27580.t000001, 27391.t000008, 27586.t000002, 35868.t000001, 33605.t000001, 39420.t000001, 59090.t000001, 33031.t000001, 30206.t000014, 29904.t000081, 28913.t000003,
29792.t000022, 29889.t000073, 34388.t000001, 30005.t000042, 57225.t000001, 50021.t000001, 27571.t000004, 47669.t000001, 38343.t000001, 29631.t000009, 30206.t000018, 33804.t000002, 30131.t000313, 30319.t000002, 49578.t000001, 29772.t000001, 29733.t000024, 55978.t000001, 29254.t000004, 51000.t000001, 29780.t000077, 30146.t000036, 29637.t000007, 30730.t000001, 27426.t000002,
29164.t000002, 35800.t000002, 29724.t000040, 27880.t000003, 30072.t000024, 27647.t000008, 48739.t000002, 28675.t000003, 29207.t000003, 31062.t000001, 29929.t000107, 37564.t000002, 45650.t000001, 30174.t000034, 29271.t000003, 31902.t000003, 28858.t000002, 54522.t000001, 39343.t000001, 36097.t000001, 31269.t000001, 34416.t000002, 32269.t000001, 30221.t000032, 28166.t000043,
29841.t000055, 30178.t000023, 33947.t000002, 33312.t000002, 52857.t000002, 35681.t000001, 29630.t000014, 30302.t000001, 34259.t000002, 51852.t000001, 29864.t000067, 28854.t000001, 30190.t000453, 42335.t000001, 56923.t000002, 29907.t000006, 28858.t000001, 31730.t000001, 27518.t000002, 29912.t000112, 58022.t000001, 30147.t000706, 30005.t000058, 29822.t000173, 38468.t000001,
30106.t000019, 32679.t000001, 29669.t000012, 28469.t000003, 28953.t000004, 32642.t000001, 54425.t000002, 52297.t000003
